Organism: Chitinophaga flava. Proteins placed by automatic annotation (unreviewed entries).

Member: aldose 1-epimerase (EC 5.1.3.3). Genes: DF182_03340 (A0A365Y084)
  alpha-D-glucose = beta-D-glucose [RHEA:10264]

Pathway: hexose metabolism (carbohydrate metabolism) in Chitinophaga flava.
